# Pantothenate and CoA biosynthesis - Bartonella kosoy
KEGG pathway bky00770
Organism: Bartonella kosoy (Prokaryotes > Bacteria > Alphaproteobacteria > Bartonella)
Projected from a reference pathway through KEGG orthologs, so not all of it need apply to this organism.
Class: Metabolism > Metabolism of cofactors and vitamins

Coenzyme A biosynthesis, pantothenate => CoA (module M00120, complete in this genome)
1) Pantothenate => D-4'-Phosphopantothenate. ATP + Pantothenate <=> ADP + D-4'-Phosphopantothenate (R03018, EC 2.7.1.33). Catalysed by type I pantothenate kinase: D1093_02360.
2) D-4'-Phosphopantothenate => (R)-4'-Phosphopantothenoyl-L-cysteine. CTP + D-4'-Phosphopantothenate + L-Cysteine <=> CMP + Diphosphate + (R)-4'-Phosphopantothenoyl-L-cysteine (R04231, EC 6.3.2.5). Catalysed by phosphopantothenoylcysteine decarboxylase / phosphopantothenate---cysteine ligase: coaBC (D1093_01525).
3) (R)-4'-Phosphopantothenoyl-L-cysteine => Pantetheine 4'-phosphate. (R)-4'-Phosphopantothenoyl-L-cysteine <=> Pantetheine 4'-phosphate + CO2 (R03269, EC 4.1.1.36). Catalysed by phosphopantothenoylcysteine decarboxylase / phosphopantothenate---cysteine ligase: coaBC.
4) Pantetheine 4'-phosphate <=> Dephospho-CoA. ATP + Pantetheine 4'-phosphate <=> Diphosphate + Dephospho-CoA (R03035, EC 2.7.7.3). Catalysed by pantetheine-phosphate adenylyltransferase: coaD (D1093_03930).
5) Dephospho-CoA => CoA. ATP + Dephospho-CoA <=> ADP + CoA (R00130, EC 2.7.1.24). Catalysed by dephospho-CoA kinase: D1093_01375.

Pantothenate biosynthesis, valine/L-aspartate => pantothenate (module M00119, partly present)
1) L-Valine <=> 3-Methyl-2-oxobutanoic acid. L-Valine + 2-Oxoglutarate <=> 3-Methyl-2-oxobutanoic acid + L-Glutamate (R01214, EC 2.6.1.42). Catalysed by branched-chain amino acid aminotransferase: D1093_03980.
2) 3-Methyl-2-oxobutanoic acid => 2-Dehydropantoate. 5,10-Methylenetetrahydrofolate + 3-Methyl-2-oxobutanoic acid + H2O <=> Tetrahydrofolate + 2-Dehydropantoate (R01226, EC 2.1.2.11). Catalysed by 3-methyl-2-oxobutanoate hydroxymethyltransferase: panB (D1093_05480).
3) 2-Dehydropantoate <=> (R)-Pantoate. Reaction R02472. No gene is listed for this step.
4) New starting compound: L-Aspartate => beta-Alanine. Reaction R00489. No gene is listed for this step.
5) (R)-Pantoate + beta-Alanine => Pantothenate. ATP + (R)-Pantoate + beta-Alanine <=> AMP + Diphosphate + Pantothenate (R02473, EC 6.3.2.1). Catalysed by pantoate--beta-alanine ligase: D1093_05475.

Further reactions
3-Aminopropanal => beta-Alanine. 3-Aminopropanal + NAD+ + H2O <=> beta-Alanine + NADH + H+ (R00904, EC 1.2.1.3). Catalysed by aldehyde dehydrogenase (NAD+): D1093_04510.
Pantetheine 4'-phosphate <=> Dephospho-CoA. Dephospho-CoA + H2O <=> Pantetheine 4'-phosphate + AMP (R03036, EC 3.6.1.9). Catalysed by nucleoside triphosphate diphosphatase: mazG (D1093_07120).
CoA + Apo-[acyl-carrier protein] => Acyl-carrier protein + Adenosine 3',5'-bisphosphate. CoA + Apo-[acyl-carrier protein] <=> Adenosine 3',5'-bisphosphate + Acyl-carrier protein (R01625, EC 2.7.8.7). Catalysed by holo-[acyl-carrier protein] synthase: D1093_05450.
Pyruvate => (S)-2-Acetolactate. (S)-2-Acetolactate + CO2 <=> 2 Pyruvate (R00226, EC 2.2.1.6). Catalysed by acetolactate synthase I/II/III large subunit: D1093_07715.
(S)-2-Acetolactate => (R)-2,3-Dihydroxy-3-methylbutanoate. (R)-2,3-Dihydroxy-3-methylbutanoate + NADP+ <=> (S)-2-Acetolactate + NADPH + H+ (R04439, EC 1.1.1.86). Catalysed by ketol-acid reductoisomerase: ilvC (D1093_07685).
(R)-2,3-Dihydroxy-3-methylbutanoate => 3-Methyl-2-oxobutanoic acid. (R)-2,3-Dihydroxy-3-methylbutanoate <=> 3-Methyl-2-oxobutanoic acid + H2O (R04441, EC 4.2.1.9). Catalysed by dihydroxy-acid dehydratase: ilvD (D1093_01805).
Pantetheine => Pantetheine 4'-phosphate. ATP + Pantetheine <=> ADP + Pantetheine 4'-phosphate (R02971, EC 2.7.1.33). Catalysed by type I pantothenate kinase: D1093_02360.
N-((R)-Pantothenoyl)-L-cysteine => (R)-4'-Phosphopantothenoyl-L-cysteine. ATP + N-((R)-Pantothenoyl)-L-cysteine <=> ADP + (R)-4'-Phosphopantothenoyl-L-cysteine (R04391, EC 2.7.1.33). Catalysed by type I pantothenate kinase: D1093_02360.

Modules complete in this genome
Coenzyme A biosynthesis, pantothenate => CoA (M00120)
